L-methionine biosynthesis via de novo pathway in Caulifigura coniformis

Class: Amino-acid biosynthesis. Proteins placed by automatic annotation (unreviewed entries).

Sub-pathway: L-homoserine from L-aspartate
Step 1 of 3: aspartate kinase (EC 2.7.2.4). Genes: lysC (Pan44_12240, A0A517SAQ5)
  L-aspartate + ATP = 4-phospho-L-aspartate + ADP [RHEA:23776]
Step 2 of 3: aspartate-semialdehyde dehydrogenase (EC 1.2.1.11). Genes: asd2 (Pan44_08990, A0A517S9X6)
  L-aspartate 4-semialdehyde + phosphate + NADP(+) = 4-phospho-L-aspartate + NADPH + H(+) [RHEA:24284]
Step 3 of 3: homoserine dehydrogenase (EC 1.1.1.3). Genes: hom (Pan44_50050, A0A517SLE1)
  L-homoserine + NADP(+) = L-aspartate 4-semialdehyde + NADPH + H(+) [RHEA:15761]

Sub-pathway: L-methionine from L-homocysteine (MetE route)
Step 1 of 1: 5-methyltetrahydropteroyltriglutamate--homocysteine S-methyltransferase (EC 2.1.1.14). Genes: metE (Pan44_38300, A0A517SI36)
  5-methyltetrahydropteroyltri-L-glutamate + L-homocysteine = tetrahydropteroyltri-L-glutamate + L-methionine [RHEA:21196]

Sub-pathway: L-methionine from L-homocysteine (MetH route)
Step 1 of 1: methionine synthase (EC 2.1.1.13). Genes: metH (Pan44_00390, A0A517S7D5)
  (6S)-5-methyl-5,6,7,8-tetrahydrofolate + L-homocysteine = (6S)-5,6,7,8-tetrahydrofolate + L-methionine [RHEA:11172]

Sub-pathway: O-acetyl-L-homoserine from L-homoserine
Step 1 of 1: homoserine O-acetyltransferase (EC 2.3.1.31). Genes: metX (Pan44_11390, A0A517SAG6)
  L-homoserine + acetyl-CoA = O-acetyl-L-homoserine + CoA [RHEA:13701]
